AMP biosynthesis via salvage pathway in Ilumatobacter coccineus YM16-304

Class: Purine metabolism. Proteins placed by automatic annotation (unreviewed entries).

Sub-pathway: AMP from ADP
Step 1 of 1: adenylate kinase (EC 2.7.4.3). Genes: adk (YM304_08460, A0A6C7E315)
  AMP + ATP = 2 ADP [RHEA:12973]

Sub-pathway: AMP from adenine
Step 1 of 1: adenine phosphoribosyltransferase (EC 2.4.2.7). Genes: apt (YM304_19950, A0A6C7EAS5)
  AMP + diphosphate = 5-phospho-alpha-D-ribose 1-diphosphate + adenine [RHEA:16609]
